Protoporphyrin-IX biosynthesis in Acinetobacter calcoaceticus

Class: Porphyrin-containing compound metabolism. Proteins placed by automatic annotation (unreviewed entries).

Sub-pathway: 5-aminolevulinate from L-glutamyl-tRNA(Glu)
Step 1 of 2: glutamyl-tRNA reductase (EC 1.2.1.70). Genes: hemA (EC844_10284, A0A4R1Y3W1)
  (S)-4-amino-5-oxopentanoate + tRNA(Glu) + NADP(+) = L-glutamyl-tRNA(Glu) + NADPH + H(+) [RHEA:12344]
Step 2 of 2: glutamate-1-semialdehyde 2,1-aminomutase (EC 5.4.3.8). Genes: hemL (EC844_102244, A0A4R1Y322)
  (S)-4-amino-5-oxopentanoate = 5-aminolevulinate [RHEA:14265]

Sub-pathway: coproporphyrinogen-III from 5-aminolevulinate
Step 1 of 4: porphobilinogen synthase (EC 4.2.1.24). Genes: EC844_10861 (A0A4R1XUA6)
  2 5-aminolevulinate = porphobilinogen + 2 H2O + H(+) [RHEA:24064]
Step 2 of 4: hydroxymethylbilane synthase (EC 2.5.1.61). Genes: hemC (EC844_101383, A0A4R1Y3E1)
  4 porphobilinogen + H2O = hydroxymethylbilane + 4 NH4(+) [RHEA:13185]
Step 3 of 4: uroporphyrinogen-III synthase (EC 4.2.1.75). Genes: EC844_101382 (A0A4R1Y7E1)
  hydroxymethylbilane = uroporphyrinogen III + H2O [RHEA:18965]
Step 4 of 4: uroporphyrinogen decarboxylase (EC 4.1.1.37). Genes: hemE (EC844_11224, A0A4R1XTK9)
  uroporphyrinogen III + 4 H(+) = coproporphyrinogen III + 4 CO2 [RHEA:19865]

Sub-pathway: protoporphyrinogen-IX from coproporphyrinogen-III (O2 route)
Step 1 of 1: coproporphyrinogen oxidase (EC 1.3.3.3). Genes: hemF (EC844_101154, A0A4R1Y6M9)
  coproporphyrinogen III + O2 + 2 H(+) = protoporphyrinogen IX + 2 CO2 + 2 H2O [RHEA:18257]

Sub-pathway: protoporphyrin-IX from protoporphyrinogen-IX
Step 1 of 1. Genes: EC844_12728 (A0A4R1XID9)
  protoporphyrinogen IX + 3 A = protoporphyrin IX + 3 AH2 [RHEA:62000]
